Protein modification > glycosylation > N-linked glycosylation > dolichol-phosphate-linked oligosaccharide precursor assembly
Cucumis sativus L., MapMan bin assignment (PLAZA 5.0)

Identifier: 18.1.1.4
Parent bin: Protein modification > glycosylation > N-linked glycosylation
Child terms with annotated genes: Protein modification > glycosylation > N-linked glycosylation > dolichol-phosphate-linked oligosaccharide precursor assembly > UDP-N-acetylglucosamine-phosphate transferase (ALG7) (1); Protein modification > glycosylation > N-linked glycosylation > dolichol-phosphate-linked oligosaccharide precursor assembly > alpha-1,3-glucosyltransferase (ALG8) (1); Protein modification > glycosylation > N-linked glycosylation > dolichol-phosphate-linked oligosaccharide precursor assembly > alpha-1,2 glucosyltransferase (ALG10) (1); Protein modification > glycosylation > N-linked glycosylation > dolichol-phosphate-linked oligosaccharide precursor assembly > flippase (RFT1) (1); Protein modification > glycosylation > N-linked glycosylation > dolichol-phosphate-linked oligosaccharide precursor assembly > ALG13-ALG14 UDP-N-acetylglucosamine transferase heterodimer (2); Protein modification > glycosylation > N-linked glycosylation > dolichol-phosphate-linked oligosaccharide precursor assembly > beta-1,4-mannosyl-transferase (ALG1) (1); Protein modification > glycosylation > N-linked glycosylation > dolichol-phosphate-linked oligosaccharide precursor assembly > alpha-1,3/1,6-mannosyltransferase (ALG2) (2); Protein modification > glycosylation > N-linked glycosylation > dolichol-phosphate-linked oligosaccharide precursor assembly > alpha-1,2-mannosyltransferase (ALG11) (1); Protein modification > glycosylation > N-linked glycosylation > dolichol-phosphate-linked oligosaccharide precursor assembly > alpha-1,6 mannosyltransferase (ALG12) (1); Protein modification > glycosylation > N-linked glycosylation > dolichol-phosphate-linked oligosaccharide precursor assembly > alpha-1,3-mannosyltransferase (ALG3) (1); Protein modification > glycosylation > N-linked glycosylation > dolichol-phosphate-linked oligosaccharide precursor assembly > alpha-1,2-mannosyltransferase (ALG9) (1); Protein modification > glycosylation > N-linked glycosylation > dolichol-phosphate-linked oligosaccharide precursor assembly > alpha-1,3-glucosyltransferase (ALG6) (1)

Protein modification > glycosylation > N-linked glycosylation > dolichol-phosphate-linked oligosaccharide precursor assembly > UDP-N-acetylglucosamine-phosphate transferase (ALG7) (1):
CsaV3_4G027630

Protein modification > glycosylation > N-linked glycosylation > dolichol-phosphate-linked oligosaccharide precursor assembly > alpha-1,3-glucosyltransferase (ALG8) (1):
- CsaV3_6G006720

Protein modification > glycosylation > N-linked glycosylation > dolichol-phosphate-linked oligosaccharide precursor assembly > alpha-1,2 glucosyltransferase (ALG10) (1):
CsaV3_4G024980

Protein modification > glycosylation > N-linked glycosylation > dolichol-phosphate-linked oligosaccharide precursor assembly > flippase (RFT1) (1):
CsaV3_4G004040

Protein modification > glycosylation > N-linked glycosylation > dolichol-phosphate-linked oligosaccharide precursor assembly > ALG13-ALG14 UDP-N-acetylglucosamine transferase heterodimer (2):
CsaV3_1G039140 CsaV3_3G001520

Protein modification > glycosylation > N-linked glycosylation > dolichol-phosphate-linked oligosaccharide precursor assembly > beta-1,4-mannosyl-transferase (ALG1) (1):
CsaV3_5G023450

Protein modification > glycosylation > N-linked glycosylation > dolichol-phosphate-linked oligosaccharide precursor assembly > alpha-1,3/1,6-mannosyltransferase (ALG2) (2):
CsaV3_4G008070, CsaV3_7G010060

Protein modification > glycosylation > N-linked glycosylation > dolichol-phosphate-linked oligosaccharide precursor assembly > alpha-1,2-mannosyltransferase (ALG11) (1):
- CsaV3_5G010300

Protein modification > glycosylation > N-linked glycosylation > dolichol-phosphate-linked oligosaccharide precursor assembly > alpha-1,6 mannosyltransferase (ALG12) (1):
- CsaV3_6G006460

Protein modification > glycosylation > N-linked glycosylation > dolichol-phosphate-linked oligosaccharide precursor assembly > alpha-1,3-mannosyltransferase (ALG3) (1):
CsaV3_7G029100

Protein modification > glycosylation > N-linked glycosylation > dolichol-phosphate-linked oligosaccharide precursor assembly > alpha-1,2-mannosyltransferase (ALG9) (1):
CsaV3_4G033140

Protein modification > glycosylation > N-linked glycosylation > dolichol-phosphate-linked oligosaccharide precursor assembly > alpha-1,3-glucosyltransferase (ALG6) (1):
CsaV3_3G020610
